Adenosylcobalamin biosynthesis in Niveispirillum lacus

Class: Cofactor biosynthesis. Proteins placed by automatic annotation (unreviewed entries).

Sub-pathway: adenosylcobalamin from cob(II)yrinate a,c-diamide
Step 2 of 7: corrinoid adenosyltransferase (EC 2.5.1.17). Genes: cobO (CHU95_19830, A0A255YRH9), CHU95_07085 (A0A255Z3H9)
  2 cob(II)alamin + reduced [electron-transfer flavoprotein] + 2 ATP = 2 adenosylcob(III)alamin + 2 triphosphate + oxidized [electron-transfer flavoprotein] + 3 H(+) [RHEA:28671]
  2 cob(II)yrinate a,c diamide + reduced [electron-transfer flavoprotein] + 2 ATP = 2 adenosylcob(III)yrinate a,c-diamide + 2 triphosphate + oxidized [electron-transfer flavoprotein] + 3 H(+) [RHEA:11528]
Step 5 of 7: adenosylcobinamide-phosphate guanylyltransferase (EC 2.7.7.62); adenosylcobinamide kinase (EC 2.7.1.156). Genes: CHU95_19835 (A0A255YQ85)
  adenosylcob(III)inamide phosphate + GTP + H(+) = adenosylcob(III)inamide-GDP + diphosphate [RHEA:22712]
  adenosylcob(III)inamide + ATP = adenosylcob(III)inamide phosphate + ADP + H(+) [RHEA:15769]
  adenosylcob(III)inamide + GTP = adenosylcob(III)inamide phosphate + GDP + H(+) [RHEA:15765]
Step 7 of 7: adenosylcobinamide-GDP ribazoletransferase (EC 2.7.8.26). Genes: cobS (CHU95_14250, A0A255YXZ2)
  alpha-ribazole + adenosylcob(III)inamide-GDP = adenosylcob(III)alamin + GMP + H(+) [RHEA:16049]
  alpha-ribazole 5'-phosphate + adenosylcob(III)inamide-GDP = adenosylcob(III)alamin 5'-phosphate + GMP + H(+) [RHEA:23560]

Not placed at a step:
Member: threonine-phosphate decarboxylase (EC 4.1.1.81). Genes: CHU95_19815 (A0A255YRI5)
  O-phospho-L-threonine + H(+) = (R)-1-aminopropan-2-yl phosphate + CO2 [RHEA:11492]
Other members. Genes: cobD (CHU95_19820, A0A255YRQ6), cobQ (CHU95_19825, A0A255YRX9), CHU95_16850 (A0A255YTB6)
